Fatty acid beta-oxidation in Shimia thalassica

Class: Lipid metabolism. Proteins placed by automatic annotation (unreviewed entries).

Member: 3-hydroxyacyl-CoA dehydrogenase (EC 1.1.1.35). Genes: fadJ_1 (PH7735_02260, A0A0N7M9I3), fadJ_2 (PH7735_02513, A0A0P1IAK4), fadB_1 (PH7735_02696, A0A0P1IBN6), fadB_2 (PH7735_03135, A0A0P1IUM4)
  a (3S)-3-hydroxyacyl-CoA + NAD(+) = a 3-oxoacyl-CoA + NADH + H(+) [RHEA:22432]
Other members. Genes: echA8_2 (PH7735_00664, A0A0P1I2G8)
